Chorismate biosynthesis in Talaromyces marneffei ATCC 18224

Class: Metabolic intermediate biosynthesis. Proteins placed by automatic annotation (unreviewed entries).

Sub-pathway: chorismate from D-erythrose 4-phosphate and phosphoenolpyruvate
Step 1 of 7: 3-deoxy-7-phosphoheptulonate synthase (EC 2.5.1.54). Genes: PMAA_056760 (B6QLB1)
  D-erythrose 4-phosphate + phosphoenolpyruvate + H2O = 7-phospho-2-dehydro-3-deoxy-D-arabino-heptonate + phosphate [RHEA:14717]
Step 7 of 7: chorismate synthase (EC 4.2.3.5). Genes: PMAA_026610 (B6Q851), PMAA_008370 (B6QWH7)
  5-O-(1-carboxyvinyl)-3-phosphoshikimate = chorismate + phosphate [RHEA:21020]
